Pathway: Citrate cycle (TCA cycle) - Lacticaseibacillus casei 12A
KEGG pathway lcx00020
Organism: Lacticaseibacillus casei 12A (Prokaryotes > Bacteria > Bacilli > Lacticaseibacillus)
Projected from a reference pathway through KEGG orthologs, so not all of it need apply to this organism.
Class: Metabolism > Carbohydrate metabolism

The citrate cycle (TCA cycle, Krebs cycle) is an important aerobic pathway for the final steps of the oxidation of carbohydrates and fatty acids. The cycle starts with acetyl-CoA, the activated form of acetate, derived from glycolysis and pyruvate oxidation for carbohydrates and from beta oxidation of fatty acids. The two-carbon acetyl group in acetyl-CoA is transferred to the four-carbon compound of oxaloacetate to form the six-carbon compound of citrate. In a series of reactions two carbons in citrate are oxidized to CO2 and the reaction pathway supplies NADH for use in the oxidative phosphorylation and other metabolic processes. The pathway also supplies important precursor metabolites including 2-oxoglutarate. At the end of the cycle the remaining four-carbon part is transformed back to oxaloacetate. According to the genome sequence data, many organisms seem to lack genes for the full cycle, but contain genes for specific segments.

Pyruvate oxidation, pyruvate => acetyl-CoA (module M00307, complete in this genome):
(1) Pyruvate + Thiamin diphosphate => 2-(alpha-Hydroxyethyl)thiamine diphosphate. Pyruvate + Thiamin diphosphate <=> 2-(alpha-Hydroxyethyl)thiamine diphosphate + CO2 (R00014, EC 1.2.4.1). Catalysed by pyruvate dehydrogenase E1 component subunit alpha: LCA12A_1507; pyruvate dehydrogenase E1 component subunit beta: LCA12A_1508.
(2) 2-(alpha-Hydroxyethyl)thiamine diphosphate + Enzyme N6-(lipoyl)lysine <=> [Dihydrolipoyllysine-residue acetyltransferase] S-acetyldihydrolipoyllysine + Thiamin diphosphate (R03270, EC 1.2.4.1). Catalysed by pyruvate dehydrogenase E1 component subunit alpha: LCA12A_1507; pyruvate dehydrogenase E1 component subunit beta: LCA12A_1508.
(3) [Dihydrolipoyllysine-residue acetyltransferase] S-acetyldihydrolipoyllysine <=> Acetyl-CoA + Enzyme N6-(dihydrolipoyl)lysine. Acetyl-CoA + Enzyme N6-(dihydrolipoyl)lysine <=> CoA + [Dihydrolipoyllysine-residue acetyltransferase] S-acetyldihydrolipoyllysine (R02569, EC 2.3.1.12). Catalysed by pyruvate dehydrogenase E2 component (dihydrolipoyllysine-residue acetyltransferase): LCA12A_1509.
- Alternative to steps 1-3: Pyruvate => Acetyl-CoA. Pyruvate + CoA + NAD+ <=> Acetyl-CoA + CO2 + NADH + H+ (R00209, EC 1.2.1.104). Catalysed by pyruvate dehydrogenase E1 component subunit alpha: LCA12A_1507; pyruvate dehydrogenase E1 component subunit beta: LCA12A_1508; dihydrolipoyl dehydrogenase: LCA12A_1510, LCA12A_1640; pyruvate dehydrogenase E2 component (dihydrolipoyllysine-residue acetyltransferase): LCA12A_1509.
(4) Enzyme N6-(dihydrolipoyl)lysine <=> Enzyme N6-(lipoyl)lysine. Enzyme N6-(dihydrolipoyl)lysine + NAD+ <=> Enzyme N6-(lipoyl)lysine + NADH + H+ (R07618, EC 1.8.1.4). Catalysed by dihydrolipoyl dehydrogenase: LCA12A_1510, LCA12A_1640.

Further reactions:
- Fumarate <=> (S)-Malate. (S)-Malate <=> Fumarate + H2O (R01082, EC 4.2.1.2). Catalysed by fumarate hydratase, class II: LCA12A_1911.
- Oxaloacetate => Phosphoenolpyruvate. ATP + Oxaloacetate <=> ADP + Phosphoenolpyruvate + CO2 (R00341, EC 4.1.1.49). Catalysed by phosphoenolpyruvate carboxykinase (ATP): LCA12A_0673.
- Pyruvate => Oxaloacetate. ATP + Pyruvate + HCO3- <=> ADP + Orthophosphate + Oxaloacetate (R00344, EC 6.4.1.1). Catalysed by pyruvate carboxylase: LCA12A_1516.

Modules complete in this genome:
- Gluconeogenesis, oxaloacetate => fructose-6P (M00003)
- Pyruvate oxidation, pyruvate => acetyl-CoA (M00307)
